Gluconeogenesis in Pedobacter psychrodurus

Class: Carbohydrate biosynthesis. Proteins placed by automatic annotation (unreviewed entries).

Member: glucose-6-phosphate isomerase (EC 5.3.1.9). Genes: pgi (EZ456_09035, A0A4R0PX04)
  alpha-D-glucose 6-phosphate = beta-D-fructose 6-phosphate [RHEA:11816]
Member: triose-phosphate isomerase (EC 5.3.1.1). Genes: tpiA (EZ456_10265, A0A4R0PXF0)
  D-glyceraldehyde 3-phosphate = dihydroxyacetone phosphate [RHEA:18585]
Member: phosphoenolpyruvate carboxykinase (ATP) (EC 4.1.1.49). Genes: pckA (EZ456_19965, A0A4R0PLV1)
  oxaloacetate + ATP = phosphoenolpyruvate + ADP + CO2 [RHEA:18617]
